# Vancomycin resistance - Rouxiella sp. WC2420
KEGG pathway rou01502
Organism: Rouxiella sp. WC2420 (Prokaryotes > Bacteria > Enterobacteria > Rouxiella)
The steps and any description are KEGG's general ones. This genome's genes are matched to them by orthology.
Only part of this genome's gene assignments is listed here.
Class: Human Diseases > Drug resistance: antimicrobial

## Genes
* mraY (AB3G37_21155): phospho-N-acetylmuramoyl-pentapeptide-transferase [K01000; EC 2.7.8.13]
* dadX (AB3G37_13085): alanine racemase [K01775; EC 5.1.1.1]
* alr (AB3G37_22540): alanine racemase [K01775; EC 5.1.1.1]
* murF (AB3G37_21160): UDP-N-acetylmuramoyl-tripeptide--D-alanyl-D-alanine ligase [K01929; EC 6.3.2.10]
* murG (AB3G37_21140): UDP-N-acetylglucosamine--N-acetylmuramyl-(pentapeptide) pyrophosphoryl-undecaprenol N-acetylglucosamine transferase [K02563; EC 2.4.1.227]
* ddpX (AB3G37_08605): zinc D-Ala-D-Ala dipeptidase [K08641; EC 3.4.13.22]
